Organism: Homo sapiens
Evidence: text mining, prediction, high-throughput screens or automatic expansion of pathway diagrams; not curated as such by hand

Text-mined or predicted regulation:
1. TP53 (Cellular tumor antigen p53) regulates transcription of [this gene product] [PAZAR, DoRothEA confidence D; PMID 21394211]
2. TP73 (Tumor protein p73) regulates transcription of [this gene product] [HTRIdb, ReMap, DoRothEA confidence D; PMID 21245298]
3. Transcription factors without a cited paper, each regulates transcription of [this gene product]: CEBPA, CTCF, EGR1, ESR1, ETS1, FOXA1, GATA2, GATA3, HNF4A, PRDM14, STAT1, TAL1, TFAP2C [PAZAR, DoRothEA confidence D]; E2F1 [ENCODE-proximal]; E2F7, ELF3, EOMES, FOS, GRHL2, HNF1B, KLF6, NR3C1, SMAD3 [ReMap, DoRothEA confidence D]; TEAD1 [ARACNe-GTEx, ReMap, DoRothEA confidence C]

Target: PTPN14
Identifier: Q15678
Protein name: Tyrosine-protein phosphatase non-receptor type 14